A KEGG organism pathway
Organism: Gloeophyllum trabeum (Eukaryotes > Fungi > Basidiomycetes > Agaricomycetes)
The steps and any description are KEGG's general ones. This genome's genes are matched to them by orthology.

[Reactions]
18-Hydroxyoleate => 9,10-Epoxy-18-hydroxystearate. 18-Hydroxyoleate + Lipid hydroperoxide <=> 9,10-Epoxy-18-hydroxystearate + Alcohol (R09463, EC 1.11.2.3). Catalysed by peroxygenase: GLOTRDRAFT_52162.
(9Z)-Octadecenoic acid => 9,10-Epoxystearate. (9Z)-Octadecenoic acid + Lipid hydroperoxide <=> 9,10-Epoxystearate + Alcohol (R09462, EC 1.11.2.3). Catalysed by peroxygenase: GLOTRDRAFT_52162.

The pathway described above: Cutin, suberine and wax biosynthesis - Gloeophyllum trabeum
KEGG pathway gtr00073
Class: Metabolism > Lipid metabolism
